Pathway: Butanoate metabolism - Clostridium argentinense
KEGG pathway carg00650
Organism: Clostridium argentinense (Prokaryotes > Bacteria > Clostridia > Clostridium)
Genes are placed on KEGG's reference pathway by orthology. The organism may not use every step.
Class: Metabolism > Carbohydrate metabolism

## Reactions
Acetyl-CoA <=> Acetoacetyl-CoA. 2 Acetyl-CoA <=> CoA + Acetoacetyl-CoA (R00238, EC 2.3.1.9). Catalysed by acetyl-CoA C-acetyltransferase: RSJ17_07515.
Acetoacetyl-CoA <=> Acetoacetate. Acetoacetyl-CoA + Acetate <=> Acetoacetate + Acetyl-CoA (R01359, EC 2.8.3.8). Catalysed by acetate CoA/acetoacetate CoA-transferase alpha subunit: RSJ17_05335; acetate CoA/acetoacetate CoA-transferase beta subunit: RSJ17_05330.
Acetone <=> Propan-2-ol. Acetone + NADPH + H+ <=> Propan-2-ol + NADP+ (R01550, EC 1.1.1.80). Catalysed by isopropanol dehydrogenase (NADP+): RSJ17_06360.
Propan-2-ol <=> Acetone. Propan-2-ol + NAD+ <=> Acetone + NADH + H+ (R10703, EC 1.1.1.-). Catalysed by alcohol dehydrogenase: RSJ17_04195.
Pyruvate => Acetyl-CoA. Acetyl-CoA + Formate <=> CoA + Pyruvate (R00212, EC 2.3.1.54). Catalysed by formate C-acetyltransferase: RSJ17_09270.
(R)-Acetoin <=> (R,R)-Butane-2,3-diol. (R,R)-Butane-2,3-diol + NAD+ <=> (R)-Acetoin + NADH + H+ (R02946, EC 1.1.1.4). Catalysed by (R,R)-butanediol dehydrogenase / meso-butanediol dehydrogenase / diacetyl reductase: RSJ17_16985.
Diacetyl => (R)-Acetoin. (R)-Acetoin + NAD+ <=> Diacetyl + NADH + H+ (R02855, EC 1.1.1.303). Catalysed by (R,R)-butanediol dehydrogenase / meso-butanediol dehydrogenase / diacetyl reductase: RSJ17_16985.
Pyruvate => Acetyl-CoA. 2 Reduced ferredoxin + Acetyl-CoA + CO2 + 2 H+ <=> 2 Oxidized ferredoxin + Pyruvate + CoA (R01196, EC 1.2.7.1, 1.2.7.11). Catalysed by pyruvate ferredoxin oxidoreductase alpha subunit: porA (RSJ17_19505); pyruvate ferredoxin oxidoreductase beta subunit: RSJ17_19500; pyruvate ferredoxin oxidoreductase delta subunit: RSJ17_19510; pyruvate ferredoxin oxidoreductase gamma subunit: RSJ17_19515; 2-oxoglutarate/2-oxoacid ferredoxin oxidoreductase subunit alpha: RSJ17_04005; 2-oxoglutarate/2-oxoacid ferredoxin oxidoreductase subunit beta: RSJ17_04010; pyruvate-ferredoxin/flavodoxin oxidoreductase: RSJ17_13010, RSJ17_16200.
Butanal => Butanoyl-CoA. Butanal + CoA + NAD+ <=> Butanoyl-CoA + NADH + H+ (R01172, EC 1.2.1.10). Catalysed by acetaldehyde dehydrogenase (acetylating): RSJ17_13575, RSJ17_18880; acetaldehyde dehydrogenase / alcohol dehydrogenase: RSJ17_04940.
Butanoyl-CoA <=> Butanoylphosphate. Butanoyl-CoA + Orthophosphate <=> CoA + Butanoylphosphate (R01174, EC 2.3.1.19). Catalysed by phosphate butyryltransferase: RSJ17_03985, RSJ17_08060.
Butanoyl-CoA => Crotonoyl-CoA. Butanoyl-CoA + FAD <=> FADH2 + Crotonoyl-CoA (R01175, EC 1.3.8.1). Catalysed by butyryl-CoA dehydrogenase: RSJ17_19860.
Butanoyl-CoA <=> Butanoic acid. Butanoyl-CoA + Acetate <=> Butanoic acid + Acetyl-CoA (R01179, EC 2.8.3.8). Catalysed by acetate CoA/acetoacetate CoA-transferase alpha subunit: RSJ17_05335; acetate CoA/acetoacetate CoA-transferase beta subunit: RSJ17_05330.
Butanoic acid <=> Butanoylphosphate. ATP + Butanoic acid <=> ADP + Butanoylphosphate (R01688, EC 2.7.2.7). Catalysed by butyrate kinase: RSJ17_03980, RSJ17_03990.
Crotonoyl-CoA <=> (S)-3-Hydroxybutanoyl-CoA. (S)-3-Hydroxybutanoyl-CoA <=> Crotonoyl-CoA + H2O (R03026, EC 4.2.1.150). Catalysed by short-chain-enoyl-CoA hydratase: RSJ17_19865.
(S)-3-Hydroxybutanoyl-CoA <=> Acetoacetyl-CoA. (S)-3-Hydroxybutanoyl-CoA + NADP+ <=> Acetoacetyl-CoA + NADPH + H+ (R01976, EC 1.1.1.157). Catalysed by 3-hydroxybutyryl-CoA dehydrogenase: RSJ17_19845.
(R)-3-Hydroxybutanoyl-CoA <=> Crotonoyl-CoA. (R)-3-Hydroxybutanoyl-CoA <=> Crotonoyl-CoA + H2O (R03027, EC 4.2.1.55). Catalysed by 3-hydroxybutyryl-CoA dehydratase: RSJ17_19045.
Glutaconyl-1-CoA => Crotonoyl-CoA. Glutaconyl-1-CoA <=> Crotonoyl-CoA + CO2 (R03028, EC 1.3.8.6, 7.2.4.5). Catalysed by carboxybiotin decarboxylase: RSJ17_03295; glutaconyl-CoA/methylmalonyl-CoA decarboxylase subunit gamma: RSJ17_03290; glutaconyl-CoA/methylmalonyl-CoA decarboxylase subunit delta: RSJ17_03285.
Butanal <=> 1-Butanol. Butanal + NADH + H+ <=> 1-Butanol + NAD+ (R03544, EC 1.1.1.-). Catalysed by butanol dehydrogenase: RSJ17_06480.
Butanal <=> 1-Butanol. Butanal + NADPH + H+ <=> 1-Butanol + NADP+ (R03545, EC 1.1.1.-). Catalysed by butanol dehydrogenase: RSJ17_06480.
meso-2,3-Butanediol <=> (S)-Acetoin. meso-2,3-Butanediol + NAD+ <=> (S)-Acetoin + NADH + H+ (R10504, EC 1.1.1.-). Catalysed by (R,R)-butanediol dehydrogenase / meso-butanediol dehydrogenase / diacetyl reductase: RSJ17_16985.
